Biotin biosynthesis in Halostagnicola kamekurae

Class: Cofactor biosynthesis. Proteins placed by automatic annotation (unreviewed entries).

Sub-pathway: biotin from 7,8-diaminononanoate
Step 1 of 2: dethiobiotin synthase (EC 6.3.3.3). Genes: bioD (SAMN04488556_1196, A0A1I6QDE7)
  (7R,8S)-7,8-diammoniononanoate + CO2 + ATP = (4R,5S)-dethiobiotin + ADP + phosphate + 3 H(+) [RHEA:15805]
Step 2 of 2: biotin synthase (EC 2.8.1.6). Genes: bioB (SAMN04488556_2830, A0A1I6SPN6)
  (4R,5S)-dethiobiotin + (sulfur carrier)-SH + 2 reduced [2Fe-2S]-[ferredoxin] + 2 S-adenosyl-L-methionine = (sulfur carrier)-H + biotin + 2 5'-deoxyadenosine + 2 L-methionine + 2 oxidized [2Fe-2S]-[ferredoxin] [RHEA:22060]
